Pathway: Fructose and mannose metabolism - Phytobacter ursingii
KEGG pathway kin00051
Organism: Phytobacter ursingii (Prokaryotes > Bacteria > Enterobacteria > Phytobacter)
Projected from a reference pathway through KEGG orthologs, so not all of it need apply to this organism.
Class: Metabolism > Carbohydrate metabolism

[GDP-Man biosynthesis, Fru-6P => GDP-Man (module M01000, complete in this genome)]
1. D-Fructose 6-phosphate <=> D-Mannose 6-phosphate. D-Mannose 6-phosphate <=> D-Fructose 6-phosphate (R00772, EC 5.3.1.8). Catalysed by mannose-6-phosphate isomerase: AB182_10690.
2. D-Mannose 6-phosphate <=> D-Mannose 1-phosphate (R01818, EC 5.4.2.8). Catalysed by phosphomannomutase: AB182_07860.
3. D-Mannose 1-phosphate => GDP-mannose. GTP + D-Mannose 1-phosphate <=> Diphosphate + GDP-mannose (R00885, EC 2.7.7.13). Catalysed by mannose-1-phosphate guanylyltransferase: cpsB (AB182_07855).

[GDP-L-Fuc biosynthesis, GDP-Man => GDP-L-Fuc (module M01016, complete in this genome)]
1. GDP-mannose => GDP-4-dehydro-6-deoxy-D-mannose. GDP-mannose <=> GDP-4-dehydro-6-deoxy-D-mannose + H2O (R00888, EC 4.2.1.47). Catalysed by GDPmannose 4,6-dehydratase: AB182_07835.
2. GDP-4-dehydro-6-deoxy-D-mannose => GDP-L-fucose. GDP-L-fucose + NADP+ <=> GDP-4-dehydro-6-deoxy-D-mannose + NADPH + H+ (R05692, EC 1.1.1.271). Catalysed by GDP-L-fucose synthase: AB182_07840.

[Further reactions]
D-Fructose => D-Fructose 6-phosphate. ATP + D-Fructose <=> ADP + D-Fructose 6-phosphate (R00760, EC 2.7.1.4). Catalysed by fructokinase: AB182_14650, AB182_20010, AB182_13650, AB182_25835, AB182_29440.
D-Fructose 6-phosphate => D-Fructose 1,6-bisphosphate. ATP + D-Fructose 6-phosphate <=> ADP + D-Fructose 1,6-bisphosphate (R00756, EC 2.7.1.11). Catalysed by 6-phosphofructokinase 1: AB182_24645, AB182_24830; 6-phosphofructokinase 2: AB182_10230.
D-Fructose 1,6-bisphosphate => D-Fructose 6-phosphate. D-Fructose 1,6-bisphosphate + H2O <=> D-Fructose 6-phosphate + Orthophosphate (R00762, EC 3.1.3.11). Catalysed by fructose-1,6-bisphosphatase II: AB182_24595; fructose-1,6-bisphosphatase I: AB182_22545.
D-Fructose 1,6-bisphosphate <=> D-Glyceraldehyde 3-phosphate. D-Fructose 1,6-bisphosphate <=> Glycerone phosphate + D-Glyceraldehyde 3-phosphate (R01068, EC 4.1.2.13). Catalysed by fructose-bisphosphate aldolase, class II: AB182_03725, AB182_25825, AB182_25830, AB182_23225, AB182_24815; fructose-bisphosphate aldolase, class I: AB182_07700.
D-Glyceraldehyde 3-phosphate <=> Glycerone phosphate (R01015, EC 5.3.1.1). Catalysed by triosephosphate isomerase (TIM): AB182_24615.
D-Fructose 1-phosphate <=> Glycerone phosphate + D-Glyceraldehyde (R02568, EC 4.1.2.13). Catalysed by fructose-bisphosphate aldolase, class II: AB182_03725, AB182_25825, AB182_25830, AB182_23225, AB182_24815; fructose-bisphosphate aldolase, class I: AB182_07700.
D-Fructose 1-phosphate => D-Fructose 1,6-bisphosphate. ATP + D-Fructose 1-phosphate <=> ADP + D-Fructose 1,6-bisphosphate (R13203, EC 2.7.1.56). Catalysed by 1-phosphofructokinase: fruK (AB182_07385).
D-Fructose => D-Fructose 1-phosphate. Protein N(pi)-phospho-L-histidine + D-Fructose <=> Protein histidine + D-Fructose 1-phosphate (R03232, EC 2.7.1.202). Catalysed by fructose PTS system EIIA component: AB182_25810; fructose PTS system EIIB component: AB182_25815; fructose PTS system EIIBC or EIIC component: AB182_25820, AB182_07390.
D-Mannose => D-Mannose 6-phosphate. Protein N(pi)-phospho-L-histidine + D-Mannose <=> Protein histidine + D-Mannose 6-phosphate (R02630, EC 2.7.1.191). Catalysed by mannose PTS system EIIAB component: AB182_15400; mannose PTS system EIIC component: AB182_15405; mannose PTS system EIID component: AB182_15410.
(Alginate)n <=> Oligouronide with 4-deoxy-alpha-L-erythro-hex-4-enopyranuronosyl group (R03706, EC 4.2.2.3). Catalysed by poly(beta-D-mannuronate) lyase: AB182_12280.
2-(alpha-D-Mannosyl)-3-phosphoglycerate => 2-O-(alpha-D-Mannosyl)-D-glycerate. 2-(alpha-D-Mannosyl)-3-phosphoglycerate + H2O <=> 2-O-(alpha-D-Mannosyl)-D-glycerate + Orthophosphate (R05790, EC 3.1.3.70). Catalysed by mannosyl-3-phosphoglycerate phosphatase: AB182_08920.
L-Rhamnose <=> L-Rhamnulose (R02437, EC 5.3.1.14). Catalysed by L-rhamnose isomerase: AB182_24725.
L-Rhamnulose => L-Rhamnulose 1-phosphate. ATP + L-Rhamnulose <=> ADP + L-Rhamnulose 1-phosphate (R03014, EC 2.7.1.5). Catalysed by rhamnulokinase: AB182_24720.
L-Rhamnulose 1-phosphate => (S)-Lactaldehyde + Glycerone phosphate. L-Rhamnulose 1-phosphate <=> Glycerone phosphate + (S)-Lactaldehyde (R02263, EC 4.1.2.19). Catalysed by rhamnulose-1-phosphate aldolase: AB182_24730.
L-Rhamnonate => 2-Dehydro-3-deoxy-L-rhamnonate. L-Rhamnonate <=> 2-Dehydro-3-deoxy-L-rhamnonate + H2O (R03774, EC 4.2.1.90). Catalysed by L-rhamnonate dehydratase: AB182_07075.
2-Dehydro-3-deoxy-L-rhamnonate => (S)-Lactaldehyde. 2-Dehydro-3-deoxy-L-rhamnonate <=> (S)-Lactaldehyde + Pyruvate (R02261, EC 4.1.2.53). Catalysed by 2-dehydro-3-deoxy-L-rhamnonate aldolase: AB182_07085.
D-Sorbitol <=> D-Fructose. D-Sorbitol + NAD+ <=> D-Fructose + NADH + H+ (R00875, EC 1.1.1.14). Catalysed by L-iditol 2-dehydrogenase: AB182_09945.
alpha-D-Glucose <=> D-Fructose (R00878, EC 5.3.1.5). Catalysed by xylose isomerase: AB182_26370.
D-Sorbitol => Sorbitol 6-phosphate. Protein N(pi)-phospho-L-histidine + D-Sorbitol <=> Protein histidine + Sorbitol 6-phosphate (R05820, EC 2.7.1.198). Catalysed by glucitol/sorbitol PTS system EIIA component: AB182_04895, AB182_28840; glucitol/sorbitol PTS system EIIB component: srlE (AB182_04900); glucitol/sorbitol PTS system EIIC component: srlA (AB182_04905).
Sorbitol 6-phosphate <=> Sorbose 1-phosphate. Sorbitol 6-phosphate + NADP+ <=> Sorbose 1-phosphate + NADPH + H+ (R03234, EC 1.1.1.-). Catalysed by L-sorbose 1-phosphate reductase: AB182_23595.
Sorbitol 6-phosphate <=> D-Fructose 6-phosphate. Sorbitol 6-phosphate + NAD+ <=> D-Fructose 6-phosphate + NADH + H+ (R07133, EC 1.1.1.140). Catalysed by sorbitol-6-phosphate 2-dehydrogenase: AB182_04890, AB182_23570.
D-Allose => D-Allose 6-phosphate. ATP + D-Allose <=> ADP + D-Allose 6-phosphate (R03576, EC 2.7.1.55). Catalysed by allose kinase: AB182_23195.
D-Allose 6-phosphate <=> D-Allulose 6-phosphate (R09030, EC 5.3.1.6). Catalysed by ribose 5-phosphate isomerase B: AB182_23165, AB182_28845.
D-Allulose 6-phosphate <=> D-Fructose 6-phosphate (R09031, EC 5.1.3.-). Catalysed by D-allulose-6-phosphate 3-epimerase: AB182_23190.
L-Sorbose => Sorbose 1-phosphate. Protein N(pi)-phospho-L-histidine + L-Sorbose <=> Protein histidine + Sorbose 1-phosphate (R04076, EC 2.7.1.206). Catalysed by sorbose PTS system EIIA component: AB182_23575; sorbose PTS system EIIB component: AB182_23580; sorbose PTS system EIIC component: AB182_23585; sorbose PTS system EIID component: AB182_23590.
D-Mannitol 1-phosphate <=> D-Fructose 6-phosphate. D-Mannitol 1-phosphate + NAD+ <=> D-Fructose 6-phosphate + NADH + H+ (R00758, EC 1.1.1.17). Catalysed by mannitol-1-phosphate 5-dehydrogenase: AB182_26210.
Mannitol <=> D-Fructose. Mannitol + NAD+ <=> D-Fructose + NADH + H+ (R00868, EC 1.1.1.11). Catalysed by D-arabinitol 4-dehydrogenase: AB182_06835.
D-Mannitol 1-phosphate <=> Mannitol. D-Mannitol 1-phosphate + H2O <=> Mannitol + Orthophosphate (R02167, EC 3.1.3.22). Catalysed by mannitol-1-/sugar-/sorbitol-6-phosphatase: AB182_06910; mannitol-1-/sugar-/sorbitol-6-/2-deoxyglucose-6-phosphatase: AB182_10210.
Mannitol => D-Mannitol 1-phosphate. Protein N(pi)-phospho-L-histidine + Mannitol <=> Protein histidine + D-Mannitol 1-phosphate (R02704, EC 2.7.1.197). Catalysed by mannitol PTS system EIICBA or EIICB component: AB182_26215.

[Modules complete in this genome]
GDP-L-Fuc biosynthesis, GDP-Man => GDP-L-Fuc (M01016)
GDP-Man biosynthesis, Fru-6P => GDP-Man (M01000)
